Organism: Carpinus fangiana
Source: MapMan bin assignment (PLAZA 5.0)

Genes assigned to this bin (9):
Cfa021564, Cfa014586, Cfa000407, Cfa005032, Cfa005026, Cfa005025, Cfa004287, Cfa021565, Cfa004286

MapMan bin: Solute transport > carrier-mediated transport > MFS superfamily > SP family > polyol/monosaccharide transporter (PLT)
Identifier: 24.2.2.1.7
Parent bin: Solute transport > carrier-mediated transport > MFS superfamily > SP family
